A KEGG organism pathway
Organism: Hibiscus syriacus (Rose-of-Sharon) (Eukaryotes > Plants > Eudicots > Mallow family)
The steps and any description are KEGG's general ones. This genome's genes are matched to them by orthology.

Genes
  120118938: SKP1-like protein 1B [K03094]
  120121608: SKP1-like protein 1B [K03094]
  120122619: SKP1-like protein 1B [K03094]
  120126201: SKP1-like protein 1B [K03094]
  120128077: SKP1-like protein 1B [K03094]
  120133769: SKP1-like protein 14 [K03094]
  120134164: SKP1-like protein 1A [K03094]
  120143621: SKP1-like protein 1A [K03094]
  120145443: SKP1-like protein 1A [K03094]
  120149682: SKP1-like protein 14 [K03094]
  120172751: SKP1-like protein 1B [K03094]
  120174113: SKP1-like protein 14 [K03094]
  120176997: SKP1-like protein 1A isoform X1 [K03094]
  120177032: SKP1-like protein 1B [K03094]
  120177599: SKP1-like protein 14 [K03094]
  120178060: SKP1-like protein 1A [K03094]
  120179310: SKP1-like protein 1B [K03094]
  120196231: SKP1-like protein 14 [K03094]
  120196732: SKP1-like protein 1B [K03094]
  120198583: SKP1-like protein 14 [K03094]
  120203450: SKP1-like protein 1A [K03094]
  120211400: SKP1-like protein 1A [K03094]
  120216262: SKP1-like protein 1B [K03094]
  120216706: SKP1-like protein 1A [K03094]
  120113410: casein kinase II subunit beta-1-like isoform X1 [K03115]
  120128472: putative casein kinase II subunit beta-4 [K03115]
  120128830: casein kinase II subunit beta-1-like isoform X1 [K03115]
  120129578: putative casein kinase II subunit beta-4 [K03115]
  120132921: putative casein kinase II subunit beta-4 [K03115]
  120136029: putative casein kinase II subunit beta-4 [K03115]
  120136905: putative casein kinase II subunit beta-4 [K03115]
  120140789: putative casein kinase II subunit beta-4 [K03115]
  120140823: casein kinase II subunit beta-2-like [K03115]
  120145424: casein kinase II subunit beta-1-like isoform X1 [K03115]
  120146211: casein kinase II subunit beta-1-like isoform X1 [K03115]
  120162808: casein kinase II subunit beta-1-like isoform X1 [K03115]
  120164182: putative casein kinase II subunit beta-4 [K03115]
  120164403: casein kinase II subunit beta-1-like isoform X1 [K03115]
  120170348: putative casein kinase II subunit beta-4 isoform X1 [K03115]
  120181670: putative casein kinase II subunit beta-4 [K03115]
  120185921: casein kinase II subunit beta-2-like isoform X1 [K03115]
  120199561: putative casein kinase II subunit beta-4 [K03115]
  120208398: putative casein kinase II subunit beta-4 [K03115]
  120215748: putative casein kinase II subunit beta-4 [K03115]
  120117053: histone acetyltransferase HAC1-like [K04498; EC 2.3.1.48]
  120119527: LOW QUALITY PROTEIN: histone acetyltransferase HAC1-like [K04498; EC 2.3.1.48]
  120131316: histone acetyltransferase HAC1-like [K04498; EC 2.3.1.48]
  120133442: histone acetyltransferase HAC1-like [K04498; EC 2.3.1.48]
  120147016: LOW QUALITY PROTEIN: histone acetyltransferase HAC1-like [K04498; EC 2.3.1.48]
  120149116: histone acetyltransferase HAC1-like [K04498; EC 2.3.1.48]
  120172524: histone acetyltransferase HAC12-like [K04498; EC 2.3.1.48]
  120191533: histone acetyltransferase HAC1-like [K04498; EC 2.3.1.48]
  120209023: histone acetyltransferase HAC12-like [K04498; EC 2.3.1.48]
  120219050: histone acetyltransferase HAC1-like isoform X1 [K04498; EC 2.3.1.48]
  120146104: transcription factor-like protein DPB isoform X1 [K04683]
  120146528: transcription factor-like protein DPB isoform X1 [K04683]
  120154711: transcription factor-like protein DPB isoform X1 [K04683]
  120180994: transcription factor-like protein DPB [K04683]
  120183550: transcription factor-like protein DPA [K04683]
  120183926: transcription factor-like protein DPA [K04683]
  120202833: transcription factor-like protein DPA [K04683]
  120207523: transcription factor-like protein DPB isoform X1 [K04683]
  120215425: transcription factor-like protein DPB isoform X1 [K04683]
  120123804: histone deacetylase 19-like [K06067; EC 3.5.1.98]
  120124362: histone deacetylase 9-like [K06067; EC 3.5.1.98]
  120125113: histone deacetylase 6-like [K06067; EC 3.5.1.98]
  120144132: histone deacetylase 9-like isoform X1 [K06067; EC 3.5.1.98]
  120158723: histone deacetylase 6-like [K06067; EC 3.5.1.98]
  120159922: LOW QUALITY PROTEIN: histone deacetylase 9-like [K06067; EC 3.5.1.98]
  120160412: histone deacetylase 19-like [K06067; EC 3.5.1.98]
  120171453: histone deacetylase 19-like [K06067; EC 3.5.1.98]
  120175669: histone deacetylase 19 isoform X1 [K06067; EC 3.5.1.98]
  120177979: histone deacetylase 19-like [K06067; EC 3.5.1.98]
  120186526: histone deacetylase 19-like [K06067; EC 3.5.1.98]
  120189893: histone deacetylase 6-like [K06067; EC 3.5.1.98]
  120117652: ubiquitin-conjugating enzyme E2-17 kDa [K06689; EC 2.3.2.23]
  120120700: ubiquitin-conjugating enzyme E2-17 kDa-like [K06689; EC 2.3.2.23]
  120132472: ubiquitin-conjugating enzyme E2-17 kDa [K06689; EC 2.3.2.23]
  120132578: ubiquitin-conjugating enzyme E2 10-like [K06689; EC 2.3.2.23]
  120135003: ubiquitin-conjugating enzyme E2 10-like [K06689; EC 2.3.2.23]
  120135006: ubiquitin-conjugating enzyme E2-17 kDa-like [K06689; EC 2.3.2.23]
  120135744: ubiquitin-conjugating enzyme E2-17 kDa [K06689; EC 2.3.2.23]
  120139275: ubiquitin-conjugating enzyme E2-17 kDa-like [K06689; EC 2.3.2.23]
  120140467: ubiquitin-conjugating enzyme E2 10 [K06689; EC 2.3.2.23]
  120140660: ubiquitin-conjugating enzyme E2-17 kDa [K06689; EC 2.3.2.23]
  120155171: ubiquitin-conjugating enzyme E2 28-like [K06689; EC 2.3.2.23]
  120158618: ubiquitin-conjugating enzyme E2-17 kDa-like [K06689; EC 2.3.2.23]
  120166800: ubiquitin-conjugating enzyme E2-17 kDa-like [K06689; EC 2.3.2.23]
  120172426: ubiquitin-conjugating enzyme E2-17 kDa-like [K06689; EC 2.3.2.23]
  120174375: ubiquitin-conjugating enzyme E2-17 kDa-like [K06689; EC 2.3.2.23]
  120179261: ubiquitin-conjugating enzyme E2 28-like [K06689; EC 2.3.2.23]
  120179867: ubiquitin-conjugating enzyme E2-17 kDa-like [K06689; EC 2.3.2.23]
  120180541: ubiquitin-conjugating enzyme E2 30-like [K06689; EC 2.3.2.23]
  120185917: ubiquitin-conjugating enzyme E2 10 [K06689; EC 2.3.2.23]
  120186033: ubiquitin-conjugating enzyme E2-17 kDa [K06689; EC 2.3.2.23]
  120186669: ubiquitin-conjugating enzyme E2 28 isoform X1 [K06689; EC 2.3.2.23]
  120186885: ubiquitin-conjugating enzyme E2-17 kDa-like [K06689; EC 2.3.2.23]
  120192174: ubiquitin-conjugating enzyme E2 10-like [K06689; EC 2.3.2.23]
  120196622: ubiquitin-conjugating enzyme E2 10 isoform X1 [K06689; EC 2.3.2.23]
  120196733: ubiquitin-conjugating enzyme E2-17 kDa-like [K06689; EC 2.3.2.23]
  120200115: ubiquitin-conjugating enzyme E2-17 kDa-like [K06689; EC 2.3.2.23]
  120200177: ubiquitin-conjugating enzyme E2-17 kDa [K06689; EC 2.3.2.23]
  120200410: ubiquitin-conjugating enzyme E2-17 kDa-like [K06689; EC 2.3.2.23]
  120200480: ubiquitin-conjugating enzyme E2-17 kDa-like [K06689; EC 2.3.2.23]
  120203446: ubiquitin-conjugating enzyme E2 5B-like [K06689; EC 2.3.2.23]
  120204637: ubiquitin-conjugating enzyme E2 10-like [K06689; EC 2.3.2.23]
  120206430: ubiquitin-conjugating enzyme E2-17 kDa-like [K06689; EC 2.3.2.23]
  120206674: ubiquitin-conjugating enzyme E2-17 kDa-like [K06689; EC 2.3.2.23]
  120207089: ubiquitin-conjugating enzyme E2-17 kDa [K06689; EC 2.3.2.23]
  120209413: ubiquitin-conjugating enzyme E2-17 kDa [K06689; EC 2.3.2.23]
  120211395: ubiquitin-conjugating enzyme E2 10-like [K06689; EC 2.3.2.23]
  120213807: ubiquitin-conjugating enzyme E2 5B-like [K06689; EC 2.3.2.23]
  120214244: ubiquitin-conjugating enzyme E2 5B-like [K06689; EC 2.3.2.23]
  120158081: probable UDP-N-acetylglucosamine--peptide N-acetylglucosaminyltransferase SPINDLY isoform X1 [K09667; EC 2.4.1.255]
  120161753: probable UDP-N-acetylglucosamine--peptide N-acetylglucosaminyltransferase SEC [K09667; EC 2.4.1.255]
  120164948: probable UDP-N-acetylglucosamine--peptide N-acetylglucosaminyltransferase SEC isoform X1 [K09667; EC 2.4.1.255]
  120173185: probable UDP-N-acetylglucosamine--peptide N-acetylglucosaminyltransferase SPINDLY [K09667; EC 2.4.1.255]
  120179616: probable UDP-N-acetylglucosamine--peptide N-acetylglucosaminyltransferase SEC isoform X1 [K09667; EC 2.4.1.255]
  120189849: probable UDP-N-acetylglucosamine--peptide N-acetylglucosaminyltransferase SEC isoform X1 [K09667; EC 2.4.1.255]
  120200835: probable UDP-N-acetylglucosamine--peptide N-acetylglucosaminyltransferase SPINDLY [K09667; EC 2.4.1.255]
  120202877: probable UDP-N-acetylglucosamine--peptide N-acetylglucosaminyltransferase SPINDLY [K09667; EC 2.4.1.255]
  120117289: putative E3 ubiquitin-protein ligase RING1a isoform X1 [K10695; EC 2.3.2.27]
  120151644: putative E3 ubiquitin-protein ligase RING1a [K10695; EC 2.3.2.27]
  120184131: putative E3 ubiquitin-protein ligase RING1a isoform X1 [K10695; EC 2.3.2.27]
  120199778: putative E3 ubiquitin-protein ligase RING1a isoform X1 [K10695; EC 2.3.2.27]
  120205272: putative E3 ubiquitin-protein ligase RING1a [K10695; EC 2.3.2.27]
  120123437: WD-40 repeat-containing protein MSI1-like [K10752]
  120124127: WD-40 repeat-containing protein MSI4-like [K10752]
  120128074: WD-40 repeat-containing protein MSI2-like [K10752]
  120128938: WD-40 repeat-containing protein MSI1-like [K10752]
  120149739: WD-40 repeat-containing protein MSI4-like [K10752]
  120154130: WD-40 repeat-containing protein MSI1 [K10752]
  120162548: WD-40 repeat-containing protein MSI1-like [K10752]
  120180046: WD-40 repeat-containing protein MSI4-like [K10752]
  120192350: WD-40 repeat-containing protein MSI4-like [K10752]
  120217254: WD-40 repeat-containing protein MSI4-like [K10752]
  120173651: histone-lysine N-methyltransferase EZA1-like isoform X1 [K11430; EC 2.1.1.356]
  120182107: histone-lysine N-methyltransferase EZA1-like isoform X1 [K11430; EC 2.1.1.356]
  120162393: polycomb group protein FIE1 [K11462]
  120124796: protein TRANSPARENT TESTA GLABRA 1-like [K11805]
  120163175: protein TRANSPARENT TESTA GLABRA 1-like [K11805]
  120177869: WD repeat-containing protein LWD1-like [K11805]
  120178318: WD repeat-containing protein LWD1-like isoform X1 [K11805]
  120201923: WD repeat-containing protein LWD1-like isoform X1 [K11805]
  120212735: WD repeat-containing protein LWD1-like isoform X1 [K11805]
  120115275: ubiquitin carboxyl-terminal hydrolase 13-like [K11838; EC 3.4.19.12]
  120115584: ubiquitin carboxyl-terminal hydrolase 13-like isoform X1 [K11838; EC 3.4.19.12]
  120116391: ubiquitin carboxyl-terminal hydrolase 13-like [K11838; EC 3.4.19.12]
  120116857: ubiquitin carboxyl-terminal hydrolase 12-like [K11838; EC 3.4.19.12]
  120128546: ubiquitin carboxyl-terminal hydrolase 13-like [K11838; EC 3.4.19.12]
  120145515: ubiquitin carboxyl-terminal hydrolase 13-like isoform X1 [K11838; EC 3.4.19.12]
  120150421: ubiquitin carboxyl-terminal hydrolase 12-like [K11838; EC 3.4.19.12]
  120155235: ubiquitin carboxyl-terminal hydrolase 12-like [K11838; EC 3.4.19.12]
  120157023: ubiquitin carboxyl-terminal hydrolase 12-like [K11838; EC 3.4.19.12]
  120159838: ubiquitin carboxyl-terminal hydrolase 12-like [K11838; EC 3.4.19.12]
  120183296: ubiquitin carboxyl-terminal hydrolase 13-like [K11838; EC 3.4.19.12]
  120184425: ubiquitin carboxyl-terminal hydrolase 12-like isoform X1 [K11838; EC 3.4.19.12]
  120200805: ubiquitin carboxyl-terminal hydrolase 12 [K11838; EC 3.4.19.12]
  120202020: ubiquitin carboxyl-terminal hydrolase 12-like isoform X1 [K11838; EC 3.4.19.12]
  120205350: ubiquitin carboxyl-terminal hydrolase 12-like isoform X1 [K11838; EC 3.4.19.12]
  120213191: ubiquitin carboxyl-terminal hydrolase 13-like [K11838; EC 3.4.19.12]
  120152671: ubiquitin carboxyl-terminal hydrolase 2-like [K11844; EC 3.4.19.12]
  120131252: uncharacterized protein LOC120131252 [K14827]
  120179944: COMPASS-like H3K4 histone methylase component WDR5B [K14963]
  120188526: COMPASS-like H3K4 histone methylase component WDR5B [K14963]
  120202164: COMPASS-like H3K4 histone methylase component WDR5A [K14963]
  120206860: COMPASS-like H3K4 histone methylase component WDR5A [K14963]

This pathway is Polycomb repressive complex - Hibiscus syriacus (Rose-of-Sharon).
KEGG pathway hsyr03083
Class: Genetic Information Processing > Chromosome
